Chaetoceros_gracilis (zimmermann-kogadeeva-group/Practical_Metabolic_modelling): Transport
Organism: Chaetoceros neogracilis
34 reactions.
The model file names no subsystems; reactions are grouped by the subsystem or pathway that their identifiers have in BiGG, VMH, KEGG or MetaCyc, so a group may be only a fragment of its pathway.

1. Folate transport via proton simport
   Folate [extracellular space] + H+ [extracellular space] <-> Folate [cytosol] + H+ [cytosol]

2. ExchangeSeed-BIOTIN
   Biotin [cytosol] <-> Biotin [extracellular space]

3. Cotransport of L-phenylalanine and H+
   2 L-Phenylalanine [extracellular space] + 2 H+ [extracellular space] -> 2 L-Phenylalanine [cytosol] + 2 H+ [cytosol]

4. Cotransport of L-serine and H+
   2 L-Serine [extracellular space] + 2 H+ [extracellular space] -> 2 L Serine [cytosol] + 2 H+ [cytosol]

5. Cotransport of L-glycine and H+
   2 Glycine [extracellular space] + 2 H+ [extracellular space] -> 2 Glycine [cytosol] + 2 H+ [cytosol]

6. TRANS-RXN18ZC-9-UDP-SULFOQUINOVOSE//UDP-SULFOQUINOVOSE.39.
   UDP-6-sulfoquinovose [extracellular space] -> UDP-6-sulfoquinovose [cytosol]

7. TRANS-RXN18ZC-9-TTP//TTP.9.
   DTTP [extracellular space] -> dTTP [cytosol]

8. TRANS-RXN18ZC-5-L-ASPARTATE-SEMIALDEHYDE//L-ASPARTATE-SEMIALDEHYDE.51.
   L-Aspartate 4-semialdehyde [extracellular space] -> L-Aspartate 4-semialdehyde [cytosol]

9. TRANS-RXN18ZC-5-VAL//VAL.9.
   L-Valine [extracellular space] -> L-Valine [cytosol]

10. TRANS-RXN18ZC-5-L-SELENOCYSTEINE//L-SELENOCYSTEINE.35.
   Selenocysteine [extracellular space] -> L-Selenocysteine [cytosol]

11. TRANS-RXN18ZC-5-O-PHOSPHO-L-HOMOSERINE//O-PHOSPHO-L-HOMOSERINE.47.
   O-Phospho-L-homoserine [extracellular space] -> O-Phospho-L-homoserine [cytosol]

12. TRANS-RXN18ZC-5-SULFO-CYSTEINE//SULFO-CYSTEINE.31.
   S-Sulfo-L-cysteine [extracellular space] -> S-Sulfo-L-cysteine [cytosol]

13. TRANS-RXN18ZC-5-L-CITRULLINE//L-CITRULLINE.27.
   L-Citrulline [extracellular space] -> L-Citrulline [cytosol]

14. TRANS-RXN18ZC-8
   7,8-Dihydrobiopterin [extracellular space] -> 7,8-Dihydrobiopterin [cytosol]

15. TRANS-RXN18ZC-10-CIS-ACONITATE//CIS-ACONITATE.29.
   Cis-Aconitate [extracellular space] -> Cis-Aconitate [cytosol]

16. TRANS-RXN18ZY-5-PRO/NA+//PRO/NA+.17.
   L-Proline [extracellular space] + Sodium cation [extracellular space] <-> L-Proline [cytosol] + Sodium cation [cytosol]

17. TRANS-RXN18ZY-5-GLN/NA+//GLN/NA+.17.
   L-Glutamine [extracellular space] + Sodium cation [extracellular space] <-> L-Glutamine [cytosol] + Sodium cation [cytosol]

18. TRANS-RXN18ZY-5-PHOSPHO-ENOL-PYRUVATE/NA+//PHOSPHO-ENOL-PYRUVATE/NA+.53.
   Phosphoenolpyruvate [extracellular space] + Sodium cation [extracellular space] <-> Phosphoenolpyruvate [cytosol] + Sodium cation [cytosol]

19. TRANS-RXN18ZY-39-DPG//DPG.9.
   3-Phospho-D-glyceroyl phosphate [extracellular space] -> 3-Phospho-D-glyceroyl phosphate [cytosol]

20. TRANS-RXN18ZY-39-LINOLENIC_ACID//LINOLENIC_ACID.31.
   Alpha-Linolenic acid, C18:3, n-3 [extracellular space] -> (9Z,12Z,15Z)-octadecatrienoic acid [cytosol]

21. TRANS-RXN18ZY-39-CPD0-1422//CPD0-1422.21.
   1,2-dihexadecanoyl-sn-glycerol 3-phosphate [extracellular space] -> 1,2-dihexadecanoyl-sn-glycerol 3-phosphate [cytosol]

22. TRANS-RXN0-468-CH33ADO//CH33ADO.17.
   5'-Deoxyadenosine [extracellular space] -> 5"-Deoxyadenosine [cytosol]

23. TRANS-RXN18ZY-4-L-ALLO-THREONINE//L-ALLO-THREONINE.35.
   L-Allo-threonine [extracellular space] -> L-Allo-threonine [cytosol]

24. TRANS-RXN18ZY-4-CPD-68//CPD-68.15.
   1-Aminocyclopropane-1-carboxylate [extracellular space] -> 1-Aminocyclopropane-1-carboxylate [cytosol]

25. TRANS-RXN18ZR-2-XYLOSE//XYLOSE.15.
   D-Xylose [extracellular space] -> D-Xylose [cytosol]

26. TRANS-RXN18ZR-9-LYS//LYS.9.
   L-Lysine [extracellular space] -> L-Lysine [cytosol]

27. TRANS-RXN18ZR-9-ILE//ILE.9.
   L-Isoleucine [extracellular space] -> L-Isoleucine [cytosol]

28. TRANS-RXN18ZR-9-ASN//ASN.9.
   L-Asparagine [extracellular space] -> L-Asparagine [cytosol]

29. TRANS-RXN18ZR-9-SARCOSINE//SARCOSINE.21.
   Sarcosine [extracellular space] -> Sarcosine [cytosol]

30. TRANS-RXN18ZR-9-S-ADENOSYLMETHIONINE//S-ADENOSYLMETHIONINE.43.
   S-Adenosyl-L-methionine [extracellular space] -> S-Adenosyl-L-methionine [cytosol]

31. TRANS-RXN18ZR-11-CYTOSINE/DEOXYGUANOSINE//CYTOSINE/DEOXYGUANOSINE.49.
   Cytosine [extracellular space] + Deoxyguanosine [extracellular space] -> Cytosine [cytosol] + Deoxyguanosine [cytosol]

32. TRANS-RXN18ZR-11-CYTOSINE/IMP//CYTOSINE/IMP.27.
   Cytosine [extracellular space] + IMP [extracellular space] -> Cytosine [cytosol] + IMP [cytosol]

33. TRANS-RXN18ZR-18
   Choline [extracellular space] -> Choline [cytosol]

34. ATPtrans_h
   ATP [chloroplast] -> ATP [cytosol]